Pentose and glucuronate interconversions - Hymenobacter monticola
KEGG pathway hmt00040
Organism: Hymenobacter monticola (Prokaryotes > Bacteria > Bacteroidota > Hymenobacter)
Derived from the reference map by orthology, which does not show that the pathway is active here.
Class: Metabolism > Carbohydrate metabolism

Galacturonate degradation, bacteria, galacturonate => pyruvate + glyceraldehyde-3P (module M00631, complete in this genome):
(1) D-Galacturonate <=> D-Tagaturonate (R01983, EC 5.3.1.12). Catalysed by glucuronate isomerase: uxaC (MTP16_09280).
(2) D-Tagaturonate => D-Altronate. D-Altronate + NAD+ <=> D-Tagaturonate + NADH + H+ (R02555, EC 1.1.1.58). Catalysed by tagaturonate reductase: MTP16_09270.
(3) D-Altronate => 2-Dehydro-3-deoxy-D-gluconate. D-Altronate <=> 2-Dehydro-3-deoxy-D-gluconate + H2O (R01540, EC 4.2.1.7). Catalysed by altronate hydrolase: MTP16_09275.
(4) 2-Dehydro-3-deoxy-D-gluconate <=> 2-Dehydro-3-deoxy-6-phospho-D-gluconate. ATP + 2-Dehydro-3-deoxy-D-gluconate <=> ADP + 2-Dehydro-3-deoxy-6-phospho-D-gluconate (R01541, EC 2.7.1.45). Catalysed by 2-dehydro-3-deoxygluconokinase: MTP16_09285.
(5) 2-Dehydro-3-deoxy-6-phospho-D-gluconate <=> Pyruvate + D-Glyceraldehyde 3-phosphate. 2-Dehydro-3-deoxy-6-phospho-D-gluconate <=> D-Glyceraldehyde 3-phosphate + Pyruvate (R05605, EC 4.1.2.14). Catalysed by 2-dehydro-3-deoxyphosphogluconate aldolase / (4S)-4-hydroxy-2-oxoglutarate aldolase: MTP16_09290, MTP16_11130.

Further reactions:
* UDP-glucose <=> UDP-glucuronate. UDP-glucose + H2O + 2 NAD+ <=> UDP-glucuronate + 2 NADH + 2 H+ (R00286, EC 1.1.1.22). Catalysed by UDPglucose 6-dehydrogenase: MTP16_11890.
* D-Xylulose <=> D-Xylulose 5-phosphate. ATP + D-Xylulose <=> ADP + D-Xylulose 5-phosphate (R01639, EC 2.7.1.17). Catalysed by xylulokinase: MTP16_15025, MTP16_23880.
* Pectin => Pectate. Pectin + n H2O <=> n Methanol + Pectate (R02362, EC 3.1.1.11). Catalysed by pectinesterase: MTP16_00945, MTP16_09240, MTP16_12290, MTP16_12295, MTP16_20855.
* D-Glucose 1-phosphate => UDP-glucose. UTP + D-Glucose 1-phosphate <=> Diphosphate + UDP-glucose (R00289, EC 2.7.7.9). Catalysed by UTP--glucose-1-phosphate uridylyltransferase: MTP16_19240.
* D-Glucuronate <=> D-Fructuronate (R01482, EC 5.3.1.12). Catalysed by glucuronate isomerase: uxaC.
* D-Mannonate <=> 2-Dehydro-3-deoxy-D-gluconate. D-Mannonate <=> 2-Dehydro-3-deoxy-D-gluconate + H2O (R05606, EC 4.2.1.8). Catalysed by mannonate dehydratase: uxuA (MTP16_13225), uxuA (MTP16_14995).
* L-Xylulose <=> L-Lyxose (R01906, EC 5.3.1.-). Catalysed by L-rhamnose isomerase / sugar isomerase: MTP16_13425.
* D-Xylose <=> D-Xylulose (R01432, EC 5.3.1.5). Catalysed by xylose isomerase: xylA (MTP16_15030), xylA (MTP16_23885).
* 5-Dehydro-4-deoxy-D-glucuronate <=> (4S)-4,6-Dihydroxy-2,5-dioxohexanoate (R04383, EC 5.3.1.17). Catalysed by 4-deoxy-L-threo-5-hexosulose-uronate ketol-isomerase: kduI (MTP16_09250).
* 4-Deoxy-L-threo-hex-4-enopyranuronate <=> 5-Dehydro-4-deoxy-D-glucuronate (R13196, EC 4.2.99.25). Catalysed by unsaturated pyranuronate lyase: MTP16_03410, MTP16_20860.
* 2-Dehydro-3-deoxy-D-gluconate <=> (4S)-4,6-Dihydroxy-2,5-dioxohexanoate. 2-Dehydro-3-deoxy-D-gluconate + NAD+ <=> (4S)-4,6-Dihydroxy-2,5-dioxohexanoate + NADH + H+ (R01542, EC 1.1.1.127). Catalysed by 2-dehydro-3-deoxy-D-gluconate 5-dehydrogenase: MTP16_09245.
* D-Ribulose 5-phosphate <=> D-Xylulose 5-phosphate (R01529, EC 5.1.3.1). Catalysed by ribulose-phosphate 3-epimerase: rpe (MTP16_17685).
* D-Ribulose <=> D-Ribulose 5-phosphate. ATP + D-Ribulose <=> ADP + D-Ribulose 5-phosphate (R01526, EC 2.7.1.16). Catalysed by L-ribulokinase: MTP16_05050.
* L-Arabinose <=> L-Ribulose (R01761, EC 5.3.1.4). Catalysed by L-arabinose isomerase: araA (MTP16_05040).
* L-Ribulose <=> L-Ribulose 5-phosphate. ATP + L-Ribulose <=> ADP + L-Ribulose 5-phosphate (R02439, EC 2.7.1.16). Catalysed by L-ribulokinase: MTP16_05050.
* L-Ribulose 5-phosphate <=> D-Xylulose 5-phosphate (R05850, EC 5.1.3.4). Catalysed by L-ribulose-5-phosphate 4-epimerase: MTP16_05045.

Modules complete in this genome:
* Galacturonate degradation, bacteria, galacturonate => pyruvate + glyceraldehyde-3P (M00631)
